Protein homeostasis > proteolysis > metallopeptidase activities > FtsH endopeptidase activities > FtsH plastidial protease complexes > component FtsH7/9
Helianthus annuus, MapMan bin assignment (PLAZA 5.0)

Identifier: 19.4.5.8.2.2
Parent bin: Protein homeostasis > proteolysis > metallopeptidase activities > FtsH endopeptidase activities > FtsH plastidial protease complexes

Genes assigned to this bin (2):
- HanXRQChr05g0135651
- HanXRQChr06g0179431
